CTP biosynthesis via de novo pathway in Pseudochelatococcus contaminans

Class: Pyrimidine metabolism. Proteins placed by automatic annotation (unreviewed entries).

Sub-pathway: UDP from UMP (UMPK route)
Step 1 of 1: UMP kinase (EC 2.7.4.22). Genes: pyrH (FHS81_001999, A0A7W5Z5K3)
  UMP + ATP = UDP + ADP [RHEA:24400]

Sub-pathway: CTP from UDP
Step 2 of 2: CTP synthase (glutamine hydrolyzing) (EC 6.3.4.2). Genes: pyrG (FHS81_000458, A0A7W5Z220)
  UTP + L-glutamine + ATP + H2O = CTP + L-glutamate + ADP + phosphate + 2 H(+) [RHEA:26426]
  UTP + NH4(+) + ATP = CTP + ADP + phosphate + 2 H(+) [RHEA:16597]
  L-glutamine + H2O = L-glutamate + NH4(+) [RHEA:15889]
